Pathway: Citrate cycle (TCA cycle) - Diaphorobacter sp. HDW4A
KEGG pathway dih00020
Organism: Diaphorobacter sp. HDW4A (Prokaryotes > Bacteria > Betaproteobacteria > Diaphorobacter)
Projected from a reference pathway through KEGG orthologs, so not all of it need apply to this organism.
Class: Metabolism > Carbohydrate metabolism

## Citrate cycle (TCA cycle, Krebs cycle) (module M00009, complete in this genome)
1. Acetyl-CoA + Oxaloacetate <=> Citrate. Citrate + CoA <=> Acetyl-CoA + H2O + Oxaloacetate (R00351, EC 2.3.3.1). Catalysed by citrate synthase: G7047_03970, G7047_06405, G7047_07645, G7047_09030.
2. Citrate <=> Isocitrate. Citrate <=> cis-Aconitate + H2O (R01325, EC 4.2.1.3). Catalysed by aconitate hydratase: G7047_01965; aconitate hydratase 2 / 2-methylisocitrate dehydratase: acnB (G7047_04025). Then: Isocitrate <=> cis-Aconitate + H2O (R01900, EC 4.2.1.3). Catalysed by aconitate hydratase: G7047_01965; aconitate hydratase 2 / 2-methylisocitrate dehydratase: acnB. Alternatively: Citrate <=> Isocitrate (R01324, EC 4.2.1.3). Catalysed by aconitate hydratase: G7047_01965; aconitate hydratase 2 / 2-methylisocitrate dehydratase: acnB.
3. Isocitrate => 2-Oxoglutarate. Isocitrate + NADP+ <=> Oxalosuccinate + NADPH + H+ (R01899, EC 1.1.1.42). Catalysed by isocitrate dehydrogenase: icd (G7047_12410), G7047_12440. Then: Oxalosuccinate <=> 2-Oxoglutarate + CO2 (R00268, EC 1.1.1.42). Catalysed by isocitrate dehydrogenase: icd, G7047_12440. Alternatively: Isocitrate + NADP+ <=> 2-Oxoglutarate + CO2 + NADPH + H+ (R00267, EC 1.1.1.42). Catalysed by isocitrate dehydrogenase: icd, G7047_12440.
4. 2-Oxoglutarate + Enzyme N6-(lipoyl)lysine => [Dihydrolipoyllysine-residue succinyltransferase] S-succinyldihydrolipoyllysine. 2-Oxoglutarate + Thiamin diphosphate <=> 3-Carboxy-1-hydroxypropyl-ThPP + CO2 (R00621, EC 1.2.4.2). Catalysed by 2-oxoglutarate dehydrogenase E1 component: G7047_11680. Then: 3-Carboxy-1-hydroxypropyl-ThPP + Enzyme N6-(lipoyl)lysine <=> [Dihydrolipoyllysine-residue succinyltransferase] S-succinyldihydrolipoyllysine + Thiamin diphosphate (R03316, EC 1.2.4.2). Catalysed by 2-oxoglutarate dehydrogenase E1 component: G7047_11680. Alternatively: 2-Oxoglutarate + Enzyme N6-(lipoyl)lysine <=> [Dihydrolipoyllysine-residue succinyltransferase] S-succinyldihydrolipoyllysine + CO2 (R01700, EC 1.2.4.2). Catalysed by 2-oxoglutarate dehydrogenase E1 component: G7047_11680.
5. [Dihydrolipoyllysine-residue succinyltransferase] S-succinyldihydrolipoyllysine <=> Succinyl-CoA + Enzyme N6-(dihydrolipoyl)lysine. Succinyl-CoA + Enzyme N6-(dihydrolipoyl)lysine <=> CoA + [Dihydrolipoyllysine-residue succinyltransferase] S-succinyldihydrolipoyllysine (R02570, EC 2.3.1.61). Catalysed by 2-oxoglutarate dehydrogenase E2 component (dihydrolipoamide succinyltransferase): odhB (G7047_11675).
6. Enzyme N6-(dihydrolipoyl)lysine <=> Enzyme N6-(lipoyl)lysine. Enzyme N6-(dihydrolipoyl)lysine + NAD+ <=> Enzyme N6-(lipoyl)lysine + NADH + H+ (R07618, EC 1.8.1.4). Catalysed by dihydrolipoyl dehydrogenase: lpdA (G7047_10165), lpdA (G7047_11125), lpdA (G7047_11670), G7047_12105.
7. Succinyl-CoA <=> Succinate. ATP + Succinate + CoA <=> ADP + Orthophosphate + Succinyl-CoA (R00405, EC 6.2.1.5). Catalysed by succinyl-CoA synthetase alpha subunit: sucD (G7047_25880); succinyl-CoA synthetase beta subunit: sucC (G7047_25875). Alternatively: Succinyl-CoA + Acetate <=> Acetyl-CoA + Succinate (R10343, EC 2.8.3.18). Catalysed by succinyl-CoA:acetate CoA-transferase: G7047_23780.
8. Succinate <=> Fumarate. Quinone + Succinate <=> Hydroquinone + Fumarate (R02164, EC 1.3.5.1). Catalysed by succinate dehydrogenase flavoprotein subunit: G7047_03985; succinate dehydrogenase iron-sulfur subunit: G7047_03980; succinate dehydrogenase cytochrome b subunit: sdhC (G7047_03995); succinate dehydrogenase membrane anchor subunit: sdhD (G7047_03990); succinate dehydrogenase flavoprotein subunit: G7047_15670; succinate dehydrogenase iron-sulfur subunit: G7047_15685; succinate dehydrogenase subunit C: G7047_15680; succinate dehydrogenase subunit D: G7047_15675.
9. Fumarate <=> (S)-Malate. (S)-Malate <=> Fumarate + H2O (R01082, EC 4.2.1.2). Catalysed by fumarate hydratase, class I: G7047_03190; fumarate hydratase, class II: fumC (G7047_03200).
10. (S)-Malate <=> Oxaloacetate. (S)-Malate + NAD+ <=> Oxaloacetate + NADH + H+ (R00342, EC 1.1.1.37). Catalysed by malate dehydrogenase: G7047_04005.

## Pyruvate oxidation, pyruvate => acetyl-CoA (module M00307, complete in this genome)
1. Pyruvate + Thiamin diphosphate => 2-(alpha-Hydroxyethyl)thiamine diphosphate. Pyruvate + Thiamin diphosphate <=> 2-(alpha-Hydroxyethyl)thiamine diphosphate + CO2 (R00014, EC 1.2.4.1). Catalysed by pyruvate dehydrogenase E1 component: mdeB (G7047_05205), aceE (G7047_10155).
2. 2-(alpha-Hydroxyethyl)thiamine diphosphate + Enzyme N6-(lipoyl)lysine <=> [Dihydrolipoyllysine-residue acetyltransferase] S-acetyldihydrolipoyllysine + Thiamin diphosphate (R03270, EC 1.2.4.1). Catalysed by pyruvate dehydrogenase E1 component: mdeB, aceE.
3. [Dihydrolipoyllysine-residue acetyltransferase] S-acetyldihydrolipoyllysine <=> Acetyl-CoA + Enzyme N6-(dihydrolipoyl)lysine. Acetyl-CoA + Enzyme N6-(dihydrolipoyl)lysine <=> CoA + [Dihydrolipoyllysine-residue acetyltransferase] S-acetyldihydrolipoyllysine (R02569, EC 2.3.1.12). Catalysed by pyruvate dehydrogenase E2 component (dihydrolipoyllysine-residue acetyltransferase): aceF (G7047_10160), G7047_11130.
- Alternative to steps 1-3: Pyruvate => Acetyl-CoA. Pyruvate + CoA + NAD+ <=> Acetyl-CoA + CO2 + NADH + H+ (R00209, EC 1.2.1.104). Catalysed by pyruvate dehydrogenase E1 component: mdeB, aceE; dihydrolipoyl dehydrogenase: lpdA, G7047_12105; pyruvate dehydrogenase E2 component (dihydrolipoyllysine-residue acetyltransferase): aceF, G7047_11130.
4. Enzyme N6-(dihydrolipoyl)lysine <=> Enzyme N6-(lipoyl)lysine. Reaction R07618 (lpdA, G7047_12105), as in step 6 of module M00009.

## Further reactions
- Oxaloacetate => Phosphoenolpyruvate. GTP + Oxaloacetate <=> GDP + Phosphoenolpyruvate + CO2 (R00431, EC 4.1.1.32). Catalysed by phosphoenolpyruvate carboxykinase (GTP): G7047_23975.
- Oxaloacetate => Phosphoenolpyruvate. ITP + Oxaloacetate <=> IDP + Phosphoenolpyruvate + CO2 (R00726, EC 4.1.1.32). Catalysed by phosphoenolpyruvate carboxykinase (GTP): G7047_23975.

## Modules complete in this genome
- Citrate cycle, first carbon oxidation, oxaloacetate => 2-oxoglutarate (M00010)
- Citrate cycle, second carbon oxidation, 2-oxoglutarate => oxaloacetate (M00011)
- Gluconeogenesis, oxaloacetate => fructose-6P (M00003)
- Citrate cycle (TCA cycle, Krebs cycle) (M00009)
- Pyruvate oxidation, pyruvate => acetyl-CoA (M00307)
- Methylcitrate cycle (M00982)
